Pentose phosphate pathway in Macaca nemestrina

Class: Carbohydrate degradation. Proteins placed by automatic annotation (unreviewed entries).

Sub-pathway: D-glyceraldehyde 3-phosphate and beta-D-fructose 6-phosphate from D-ribose 5-phosphate and D-xylulose 5-phosphate (non-oxidative stage)
Step 2 of 3: transaldolase (EC 2.2.1.2). Genes: ENSMNEG00000037248.1 (A0A2K6CVL7)
  D-sedoheptulose 7-phosphate + D-glyceraldehyde 3-phosphate = D-erythrose 4-phosphate + beta-D-fructose 6-phosphate [RHEA:17053]

Sub-pathway: D-ribulose 5-phosphate from D-glucose 6-phosphate (oxidative stage)
Step 1 of 3: glucose-6-phosphate dehydrogenase (NADP(+)) (EC 1.1.1.49); glucose-6-phosphate dehydrogenase [NAD(P)(+)] (EC 1.1.1.363). Genes: ENSMNEG00000031229.1 (A0A2K6BRZ2)
  D-glucose 6-phosphate + NADP(+) = 6-phospho-D-glucono-1,5-lactone + NADPH + H(+) [RHEA:15841]
Step 2 of 3: 6-phosphogluconolactonase (EC 3.1.1.31). Genes: ENSMNEG00000044836.1 (A0A2K6E8L6)
  6-phospho-D-glucono-1,5-lactone + H2O = 6-phospho-D-gluconate + H(+) [RHEA:12556]
Step 2 of 3: 6-phosphogluconolactonase (EC 3.1.1.31); glucose-6-phosphate dehydrogenase (NADP(+)) (EC 1.1.1.49); glucose-6-phosphate dehydrogenase [NAD(P)(+)] (EC 1.1.1.363); glucose 1-dehydrogenase [NAD(P)(+)] (EC 1.1.1.47). Genes: ENSMNEG00000044812.1 (A0A2K6E8F1)
  6-phospho-D-glucono-1,5-lactone + H2O = 6-phospho-D-gluconate + H(+) [RHEA:12556]
  D-glucose 6-phosphate + NADP(+) = 6-phospho-D-glucono-1,5-lactone + NADPH + H(+) [RHEA:15841]
  D-glucose 6-phosphate + NAD(+) = 6-phospho-D-glucono-1,5-lactone + NADH + H(+) [RHEA:38215]
  D-glucose + NAD(+) = D-glucono-1,5-lactone + NADH + H(+) [RHEA:14293]
  D-glucosamine 6-phosphate + NADP(+) = 2-amino-2-deoxy-6-phospho-D-glucono-1,5-lactone + NADPH + 2 H(+) [RHEA:62088]
  D-glucose 6-sulfate + NADP(+) = 6-sulfo-D-glucono-1,5-lactone + NADPH + H(+) [RHEA:62080]
  2-deoxy-D-glucose 6-phosphate + NADP(+) = 2-deoxy-6-phospho-D-glucono-1,5-lactone + NADPH + H(+) [RHEA:62068]
  D-galactose 6-phosphate + NAD(+) = 6-phospho-D-galactono-1,5-lactone + NADH + H(+) [RHEA:62076]
  D-galactose 6-phosphate + NADP(+) = 6-phospho-D-galactono-1,5-lactone + NADPH + H(+) [RHEA:62072]
  D-glucose + NADP(+) = D-glucono-1,5-lactone + NADPH + H(+) [RHEA:14405]
  2-deoxy-D-glucose 6-phosphate + NAD(+) = 2-deoxy-6-phospho-D-glucono-1,5-lactone + NADH + H(+) [RHEA:62064]
Step 2 of 3: 6-phosphogluconolactonase (EC 3.1.1.31); glucose-6-phosphate dehydrogenase (NADP(+)) (EC 1.1.1.49); glucose-6-phosphate dehydrogenase [NAD(P)(+)] (EC 1.1.1.363); glucose 1-dehydrogenase [NAD(P)(+)] (EC 1.1.1.47). Genes: ENSMNEG00000044812.1 (A0A2K6E8F2)
  6-phospho-D-glucono-1,5-lactone + H2O = 6-phospho-D-gluconate + H(+) [RHEA:12556]
  D-glucose 6-phosphate + NADP(+) = 6-phospho-D-glucono-1,5-lactone + NADPH + H(+) [RHEA:15841]
  D-glucose 6-phosphate + NAD(+) = 6-phospho-D-glucono-1,5-lactone + NADH + H(+) [RHEA:38215]
  D-glucose 6-sulfate + NADP(+) = 6-sulfo-D-glucono-1,5-lactone + NADPH + H(+) [RHEA:62080]
  2-deoxy-D-glucose 6-phosphate + NADP(+) = 2-deoxy-6-phospho-D-glucono-1,5-lactone + NADPH + H(+) [RHEA:62068]
  2-deoxy-D-glucose 6-phosphate + NAD(+) = 2-deoxy-6-phospho-D-glucono-1,5-lactone + NADH + H(+) [RHEA:62064]
  D-galactose 6-phosphate + NADP(+) = 6-phospho-D-galactono-1,5-lactone + NADPH + H(+) [RHEA:62072]
  D-glucose + NAD(+) = D-glucono-1,5-lactone + NADH + H(+) [RHEA:14293]
  D-glucose + NADP(+) = D-glucono-1,5-lactone + NADPH + H(+) [RHEA:14405]
  D-glucosamine 6-phosphate + NADP(+) = 2-amino-2-deoxy-6-phospho-D-glucono-1,5-lactone + NADPH + 2 H(+) [RHEA:62088]
  D-galactose 6-phosphate + NAD(+) = 6-phospho-D-galactono-1,5-lactone + NADH + H(+) [RHEA:62076]
Step 3 of 3: phosphogluconate dehydrogenase (NADP(+)-dependent, decarboxylating) (EC 1.1.1.44). Genes: ENSMNEG00000031728.1 (A0A2K6BUX9), ENSMNEG00000033955.1 (A0A2K6C9F6)
  6-phospho-D-gluconate + NADP(+) = D-ribulose 5-phosphate + CO2 + NADPH [RHEA:10116]

Not placed at a step:
Other members. Genes: ENSMNEG00000002906.1 (A0A2K6AN76), ENSMNEG00000031728.1 (A0A2K6BUX1)
